AGORA2 Ruminococcus gnavus ATCC 29149: Vitamin B6 metabolism
Organism: Ruminococcus gnavus ATCC 29149
8 reactions and 10 genes.

1. Erythrose 4-phosphate dehydrogenase, EC 1.2.1.72
   D-Erythrose 4-phosphate + H2O + NAD+ <-> 4-Phospho-D-erythronate + 2 H+ + NADH  (cytosol)
   Genes: 411470.6.1526.peg
   MetaNetX MNXR1822

2. Erythronate 4-phosphate (4per) dehydrogenase, EC 1.1.1.290
   4-Phospho-D-erythronate + NAD+ <-> H+ + NADH + 2-Oxo-3-hydroxy-4-phosphobutanoate  (cytosol)
   Genes: 411470.6.2534_4.peg or 411470.6.3392_4.peg or 411470.6.494_4.peg
   MetaNetX MNXR4160

3. O-Phospho-4-hydroxy-L-threonine:2-oxoglutarate aminotransferase, EC 2.6.1.52
   L-glutamate + 2-Oxo-3-hydroxy-4-phosphobutanoate <-> 2-Oxoglutarate + O-Phospho-4-hydroxy-L-threonine  (cytosol)
   Genes: 411470.6.495.peg
   MetaNetX MNXR32039

4. 4-Hydroxy-L-threonine synthase, EC 4.2.3.1
   H2O + O-Phospho-4-hydroxy-L-threonine -> 4-Hydroxy-L-threonine + phosphate  (cytosol)
   Genes: 411470.6.peg.2911
   MetaNetX MNXR239

5. Pyridoxine biosynthesis glutamine amidotransferase, EC 2.4.2.-
   Glyceraldehyde 3-phosphate + L-glutamine + D-ribulose 5-phosphate(2-) -> L-glutamate + 3 H2O + H+ + phosphate + Pyridoxal 5-phosphate  (cytosol)
   Genes: 411470.6.peg.1543 and 411470.6.peg.1544
   MetaNetX MNXR79873

6. Pyridoxamine Kinase, EC 2.7.1.35
   ATP + Pyridoxamine -> ADP + H+ + Pyridoxamine 5-phosphate  (cytosol)
   Genes: 411470.6.peg.2675
   Rhea 25107; KEGG R02493; MetaNetX MNXR103357

7. Pyridoxal Kinase, EC 2.7.1.35
   ATP + Pyridoxal -> ADP + H+ + Pyridoxal 5-phosphate  (cytosol)
   Genes: 411470.6.2675_11.peg
   Rhea 10227; KEGG R00174; MetaNetX MNXR103361

8. Pyridoxine Kinase, EC 2.7.1.35
   ATP + Pyridoxine -> ADP + H+ + Pyridoxine 5-phosphate  (cytosol)
   Genes: 411470.6.peg.2675
   Rhea 25111; KEGG R01909; MetaNetX MNXR103362